Peptidoglycan biosynthesis in Intrasporangium calvum DSM 43043

Class: Cell wall biogenesis. Proteins placed by automatic annotation (unreviewed entries).

Member: D-alanine--D-alanine ligase (EC 6.3.2.4). Genes: ddl (Intca_2323, E6SF43)
  2 D-alanine + ATP = D-alanyl-D-alanine + ADP + phosphate + H(+) [RHEA:11224]
Member: UDP-N-acetylmuramate dehydrogenase (EC 1.3.1.98). Genes: murB (Intca_2794, E6S9Q7)
  UDP-N-acetyl-alpha-D-muramate + NADP(+) = UDP-N-acetyl-3-O-(1-carboxyvinyl)-alpha-D-glucosamine + NADPH + H(+) [RHEA:12248]
Member: UDP-N-acetylmuramoyl-L-alanine--D-glutamate ligase (EC 6.3.2.9). Genes: murD (Intca_1517, E6S8B0)
  UDP-N-acetyl-alpha-D-muramoyl-L-alanine + D-glutamate + ATP = UDP-N-acetyl-alpha-D-muramoyl-L-alanyl-D-glutamate + ADP + phosphate + H(+) [RHEA:16429]
Member: UDP-N-acetylglucosamine 1-carboxyvinyltransferase (EC 2.5.1.7). Genes: murA (Intca_2427, E6S6E5)
  phosphoenolpyruvate + UDP-N-acetyl-alpha-D-glucosamine = UDP-N-acetyl-3-O-(1-carboxyvinyl)-alpha-D-glucosamine + phosphate [RHEA:18681]
Member: UDP-N-acetylmuramate--L-alanine ligase (EC 6.3.2.8). Genes: murC (Intca_1520, E6S8B3)
  UDP-N-acetyl-alpha-D-muramate + L-alanine + ATP = UDP-N-acetyl-alpha-D-muramoyl-L-alanine + ADP + phosphate + H(+) [RHEA:23372]
Member: UDP-N-acetylmuramoyl-L-alanyl-D-glutamate--2,6-diaminopimelate ligase (EC 6.3.2.13). Genes: murE (Intca_1514, E6S8A7)
  UDP-N-acetyl-alpha-D-muramoyl-L-alanyl-D-glutamate + meso-2,6-diaminopimelate + ATP = UDP-N-acetyl-alpha-D-muramoyl-L-alanyl-gamma-D-glutamyl-meso-2,6-diaminopimelate + ADP + phosphate + H(+) [RHEA:23676]
Member: UDP-N-acetylmuramoyl-tripeptide--D-alanyl-D-alanine ligase (EC 6.3.2.10). Genes: murF (Intca_1515, E6S8A8)
  D-alanyl-D-alanine + UDP-N-acetyl-alpha-D-muramoyl-L-alanyl-gamma-D-glutamyl-meso-2,6-diaminopimelate + ATP = UDP-N-acetyl-alpha-D-muramoyl-L-alanyl-gamma-D-glutamyl-meso-2,6-diaminopimeloyl-D-alanyl-D-alanine + ADP + phosphate + H(+) [RHEA:28374]
Member: phospho-N-acetylmuramoyl-pentapeptide-transferase (EC 2.7.8.13). Genes: mraY (Intca_1516, E6S8A9)
  UDP-N-acetyl-alpha-D-muramoyl-L-alanyl-gamma-D-glutamyl-meso-2,6-diaminopimeloyl-D-alanyl-D-alanine + di-trans,octa-cis-undecaprenyl phosphate = di-trans,octa-cis-undecaprenyl diphospho-N-acetyl-alpha-D-muramoyl-L-alanyl-D-glutamyl-meso-2,6-diaminopimeloyl-D-alanyl-D-alanine + UMP [RHEA:28386]
Member: undecaprenyldiphospho-muramoylpentapeptide beta-N-acetylglucosaminyltransferase (EC 2.4.1.227). Genes: murG (Intca_1519, E6S8B2)
  di-trans,octa-cis-undecaprenyl diphospho-N-acetyl-alpha-D-muramoyl-L-alanyl-D-glutamyl-meso-2,6-diaminopimeloyl-D-alanyl-D-alanine + UDP-N-acetyl-alpha-D-glucosamine = di-trans,octa-cis-undecaprenyl diphospho-[N-acetyl-alpha-D-glucosaminyl-(1->4)]-N-acetyl-alpha-D-muramoyl-L-alanyl-D-glutamyl-meso-2,6-diaminopimeloyl-D-alanyl-D-alanine + UDP + H(+) [RHEA:31227]
Other members. Genes: Intca_2334 (E6SFR4), Intca_2383 (E6SFW1)
